Transport, periplasmatic in Erwinia psidii IBSBF 435 (part 2 of 2)
Subsystem of AGORA2 Erwinia psidii IBSBF 435, a genome-scale metabolic model of Erwinia psidii IBSBF 435, version 2.01. It holds 334 reactions.

166. Glycylproline diffusion extracellular to periplasm
   Glycylproline [extracellular space] ⇌ Glycylproline [periplasm]

167. Glycyl-L-proline transport via ABC system, periplasmatic
   ATP [cytosol] + Glycylproline [periplasm] + H2O [cytosol] → ADP [cytosol] + Glycylproline [cytosol] + H+ [cytosol] + phosphate [cytosol]

168. Glycyl-L-tyrosine diffusion extracellular to periplasm
   Glycyl-L-tyrosine [extracellular space] ⇌ Glycyl-L-tyrosine [periplasm]

169. Glycyl-L-tyrosine transport via ABC system, periplasmatic
   ATP [cytosol] + Glycyl-L-tyrosine [periplasm] + H2O [cytosol] → ADP [cytosol] + Glycyl-L-tyrosine [cytosol] + H+ [cytosol] + phosphate [cytosol]

170. Glycine diffusion extracellular to periplasm
   Glycine [extracellular space] ⇌ Glycine [periplasm]

171. Glycine Reversible Transport via Proton Symport, periplasmatic
   Glycine [periplasm] + H+ [periplasm] ⇌ Glycine [cytosol] + H+ [cytosol]

172. Guanosine diffusion extracellular to periplasm
   Guanosine [extracellular space] ⇌ Guanosine [periplasm]

173. Guanosine Transport in via Proton Symport Reversible, periplasmatic
   Guanosine [periplasm] + H+ [periplasm] ⇌ Guanosine [cytosol] + H+ [cytosol]

174. Water diffusion extracellular to periplasm
   H2O [extracellular space] ⇌ H2O [periplasm]

175. H2O Transport via Diffusion, periplasmatic
   H2O [periplasm] ⇌ H2O [cytosol]

176. Hydrogen sulfide diffusion extracellular to periplasm
   Hydrogen sulfide [extracellular space] ⇌ Hydrogen sulfide [periplasm]

177. h2s transport (diffusion), periplasmatic
   Hydrogen sulfide [periplasm] ⇌ Hydrogen sulfide [cytosol]

178. Hexadecanoate (n-C16:0) diffusion extracellular to periplasm
   Hexadecanoate (n-C16:0) [extracellular space] ⇌ Hexadecanoate (n-C16:0) [periplasm]

179. Hexadecanoate transport via proton symport, periplasmatic
   H+ [periplasm] + Hexadecanoate (n-C16:0) [periplasm] → H+ [cytosol] + Hexadecanoate (n-C16:0) [cytosol]

180. hexanesulfonate diffusion extracellular to periplasm
   hexanesulfonate [extracellular space] ⇌ hexanesulfonate [periplasm]

181. hexanesulfonate transport via ABC system, periplasmatic
   ATP [cytosol] + H2O [cytosol] + hexanesulfonate [periplasm] → ADP [cytosol] + H+ [cytosol] + hexanesulfonate [cytosol] + phosphate [cytosol]

182. Mercury (Hg+2) ABC transporter, periplasmatic
   ATP [cytosol] + H2O [cytosol] + Hg2+ [cytosol] → ADP [cytosol] + H+ [cytosol] + Hg2+ [periplasm] + phosphate [cytosol]

183. Hg2+ diffusion extracellular to periplasm
   Hg2+ [extracellular space] ⇌ Hg2+ [periplasm]

184. L-histidine diffusion extracellular to periplasm
   L-histidine [extracellular space] ⇌ L-histidine [periplasm]

185. L-histidine transport via ABC system, periplasmatic, EC 3.6.3.21
   ATP [cytosol] + H2O [cytosol] + L-histidine [periplasm] → ADP [cytosol] + H+ [cytosol] + L-histidine [cytosol] + phosphate [cytosol]

186. Hypoxanthine diffusion extracellular to periplasm
   Hypoxanthine [extracellular space] ⇌ Hypoxanthine [periplasm]

187. Hypoxanthine transport irreversible, periplasmatic
   Hypoxanthine [periplasm] → Hypoxanthine [cytosol]

188. proton diffusion extracellular to periplasm
   H+ [extracellular space] ⇌ H+ [periplasm]

189. L-isoleucine diffusion extracellular to periplasm
   L-isoleucine [extracellular space] ⇌ L-isoleucine [periplasm]

190. L-isoleucine transport via ABC system, periplasmatic
   ATP [cytosol] + H2O [cytosol] + L-isoleucine [periplasm] → ADP [cytosol] + H+ [cytosol] + L-isoleucine [cytosol] + phosphate [cytosol]

191. L-isoleucine reversible transport via proton symport, periplasmatic
   H+ [periplasm] + L-isoleucine [periplasm] ⇌ H+ [cytosol] + L-isoleucine [cytosol]

192. myo-inositol diffusion extracellular to periplasm
   myo-inositol [extracellular space] ⇌ myo-inositol [periplasm]

193. Transport of Inositol via Proton Symport, periplasmatic
   H+ [periplasm] + myo-inositol [periplasm] ⇌ H+ [cytosol] + myo-inositol [cytosol]

194. Inosine diffusion extracellular to periplasm
   Inosine [extracellular space] ⇌ Inosine [periplasm]

195. Inosine Transport in via Proton Symport, Reversible, periplasmatic
   H+ [periplasm] + Inosine [periplasm] ⇌ H+ [cytosol] + Inosine [cytosol]

196. Isethionic acid diffusion extracellular to periplasm
   Isethionic acid [extracellular space] ⇌ Isethionic acid [periplasm]

197. isethionate transport via ABC system, periplasmatic
   ATP [cytosol] + H2O [cytosol] + Isethionic acid [periplasm] → ADP [cytosol] + H+ [cytosol] + Isethionic acid [cytosol] + phosphate [cytosol]

198. potassium diffusion extracellular to periplasm
   potassium [extracellular space] ⇌ potassium [periplasm]

199. potassium transport via uniport reversible (facilitated diffusion), periplasmatic
   potassium [periplasm] ⇌ potassium [cytosol]

200. potassium proton antiporter irreversible, periplasmatic
   H+ [periplasm] + potassium [cytosol] → H+ [cytosol] + potassium [periplasm]

201. D-lactate diffusion extracellular to periplasm
   D-lactate [extracellular space] ⇌ D-lactate [periplasm]

202. D-Lactate Transport via Proton Symport, periplasmatic
   H+ [periplasm] + D-lactate [periplasm] ⇌ H+ [cytosol] + D-lactate [cytosol]

203. L-cysteate(1-) diffusion extracellular to periplasm
   L-cysteate(1-) [extracellular space] ⇌ L-cysteate(1-) [periplasm]

204. L-cysteate transport via ABC system, periplasmatic
   L-cysteate(1-) [periplasm] + ATP [cytosol] + H2O [cytosol] → L-cysteate(1-) [cytosol] + ADP [cytosol] + H+ [cytosol] + phosphate [cytosol]

205. L-leucine diffusion extracellular to periplasm
   L-leucine [extracellular space] ⇌ L-leucine [periplasm]

206. L-leucine transport via ABC system, periplasmatic
   ATP [cytosol] + H2O [cytosol] + L-leucine [periplasm] → ADP [cytosol] + H+ [cytosol] + L-leucine [cytosol] + phosphate [cytosol]

207. L-leucine reversible transport via proton symport, periplasmatic
   H+ [periplasm] + L-leucine [periplasm] ⇌ H+ [cytosol] + L-leucine [cytosol]

208. L-lysine diffusion extracellular to periplasm
   L-lysine [extracellular space] ⇌ L-lysine [periplasm]

209. L-lysine transport via ABC system, periplasmatic, EC 3.6.3.21
   ATP [cytosol] + H2O [cytosol] + L-lysine [periplasm] → ADP [cytosol] + H+ [cytosol] + L-lysine [cytosol] + phosphate [cytosol]

210. L-lysine reversible transport via proton symport, periplasmatic
   H+ [periplasm] + L-lysine [periplasm] ⇌ H+ [cytosol] + L-lysine [cytosol]

211. L-lysine transport out via proton antiport (cytoplasm to extracellular), periplasmatic
   H+ [periplasm] + L-lysine [cytosol] → H+ [cytosol] + L-lysine [periplasm]

212. Maltohexaose diffusion extracellular to periplasm
   Maltohexaose [extracellular space] ⇌ Maltohexaose [periplasm]

213. maltohexaose transport via ABC system, periplasmatic
   ATP [cytosol] + H2O [cytosol] + Maltohexaose [periplasm] → ADP [cytosol] + H+ [cytosol] + Maltohexaose [cytosol] + phosphate [cytosol]

214. maltotriose diffusion extracellular to periplasm
   maltotriose [extracellular space] ⇌ maltotriose [periplasm]

215. Maltotriose transport via ABC system, periplasmatic, EC 3.6.3
   ATP [cytosol] + H2O [cytosol] + maltotriose [periplasm] → ADP [cytosol] + H+ [cytosol] + maltotriose [cytosol] + phosphate [cytosol]

216. Maltose diffusion extracellular to periplasm
   Maltose [extracellular space] ⇌ Maltose [periplasm]

217. maltose transport via ABC system, periplasmatic, EC 3.6.3.19
   ATP [cytosol] + H2O [cytosol] + Maltose [periplasm] → ADP [cytosol] + H+ [cytosol] + Maltose [cytosol] + phosphate [cytosol]

218. maltose transport via PEP:Pyr PTS, periplasmatic
   Maltose [periplasm] + Phosphoenolpyruvate [cytosol] → Maltose 6-phosphate [cytosol] + Pyruvate [cytosol]

219. (S)-malate(2-) diffusion extracellular to periplasm
   L-malate [extracellular space] ⇌ L-malate [periplasm]

220. Malate transport via proton symport (2 H), periplasmatic
   2 H+ [periplasm] + L-malate [periplasm] → 2 H+ [cytosol] + L-malate [cytosol]

221. L-malate reversible transport via proton symport, periplasmatic
   H+ [periplasm] + L-malate [periplasm] ⇌ H+ [cytosol] + L-malate [cytosol]

222. D-Mannose diffusion extracellular to periplasm
   D-Mannose [extracellular space] ⇌ D-Mannose [periplasm]

223. mannose transport via ABC transporter, periplasmatic
   ATP [cytosol] + H2O [cytosol] + D-Mannose [periplasm] → ADP [cytosol] + H+ [cytosol] + D-Mannose [cytosol] + phosphate [cytosol]

224. D-mannose transport via PEP:Pyr PTS, periplasmatic
   D-Mannose [periplasm] + Phosphoenolpyruvate [cytosol] → D-Mannose 6-phosphate [cytosol] + Pyruvate [cytosol]

225. L-methionyl-L-alanine diffusion extracellular to periplasm
   L-methionyl-L-alanine [extracellular space] ⇌ L-methionyl-L-alanine [periplasm]

226. L-methionyl-L-alanine transport via ABC system, periplasmatic
   ATP [cytosol] + H2O [cytosol] + L-methionyl-L-alanine [periplasm] → ADP [cytosol] + H+ [cytosol] + L-methionyl-L-alanine [cytosol] + phosphate [cytosol]

227. L-methionine-R-sulfoxide diffusion extracellular to periplasm
   L-methionine-R-sulfoxide [extracellular space] ⇌ L-methionine-R-sulfoxide [periplasm]

228. L-methionine R-oxide transport via ABC system, periplasmatic
   ATP [cytosol] + H2O [cytosol] + L-methionine-R-sulfoxide [periplasm] → ADP [cytosol] + H+ [cytosol] + L-methionine-R-sulfoxide [cytosol] + phosphate [cytosol]

229. L-Methionine Sulfoxide diffusion extracellular to periplasm
   L-Methionine Sulfoxide [extracellular space] ⇌ L-Methionine Sulfoxide [periplasm]

230. L-methionine S-oxide transport via ABC system, periplasmatic
   ATP [cytosol] + H2O [cytosol] + L-Methionine Sulfoxide [periplasm] → ADP [cytosol] + H+ [cytosol] + L-Methionine Sulfoxide [cytosol] + phosphate [cytosol]

231. D-Methionine diffusion extracellular to periplasm
   D-Methionine [extracellular space] ⇌ D-Methionine [periplasm]

232. D-methionine transport via ABC system, periplasmatic
   ATP [cytosol] + H2O [cytosol] + D-Methionine [periplasm] → ADP [cytosol] + H+ [cytosol] + D-Methionine [cytosol] + phosphate [cytosol]

233. L-methionine diffusion extracellular to periplasm
   L-methionine [extracellular space] ⇌ L-methionine [periplasm]

234. L-methionine transport via ABC system, periplasmatic
   ATP [cytosol] + H2O [cytosol] + L-methionine [periplasm] → ADP [cytosol] + H+ [cytosol] + L-methionine [cytosol] + phosphate [cytosol]

235. magnesium diffusion extracellular to periplasm
   magnesium [extracellular space] ⇌ magnesium [periplasm]

236. magnesium transport via ABC system, periplasmatic
   ATP [cytosol] + H2O [cytosol] + magnesium [periplasm] → ADP [cytosol] + H+ [cytosol] + magnesium [cytosol] + phosphate [cytosol]

237. magnesium transport in/out via permease (no H+), periplasmatic
   magnesium [cytosol] ⇌ magnesium [periplasm]

238. Mn2+ diffusion extracellular to periplasm
   Mn2+ [extracellular space] ⇌ Mn2+ [periplasm]

239. manganese transport via ABC system, periplasmatic
   ATP [cytosol] + H2O [cytosol] + Mn2+ [periplasm] → ADP [cytosol] + H+ [cytosol] + Mn2+ [cytosol] + phosphate [cytosol]

240. manganese transport in via proton symport, periplasmatic
   H+ [periplasm] + Mn2+ [periplasm] → H+ [cytosol] + Mn2+ [cytosol]

241. D-Mannitol diffusion extracellular to periplasm
   D-Mannitol [extracellular space] ⇌ D-Mannitol [periplasm]

242. mannitol transport via PEP:Pyr PTS, periplasmatic
   D-Mannitol [periplasm] + Phosphoenolpyruvate [cytosol] → D-Mannitol 1-phosphate [cytosol] + Pyruvate [cytosol]

243. 3-(n-Morpholino)Propanesulfonic Acid diffusion extracellular to periplasm
   3-(n-Morpholino)Propanesulfonic Acid [extracellular space] ⇌ 3-(n-Morpholino)Propanesulfonic Acid [periplasm]

244. MOPS transport via ABC system, periplasmatic
   ATP [cytosol] + H2O [cytosol] + 3-(n-Morpholino)Propanesulfonic Acid [periplasm] → ADP [cytosol] + H+ [cytosol] + 3-(n-Morpholino)Propanesulfonic Acid [cytosol] + phosphate [cytosol]

245. methanesulfonate diffusion extracellular to periplasm
   methanesulfonate [extracellular space] ⇌ methanesulfonate [periplasm]

246. methanesulfonate transport via ABC system (periplasm), periplasmatic
   ATP [cytosol] + H2O [cytosol] + methanesulfonate [periplasm] → ADP [cytosol] + H+ [cytosol] + methanesulfonate [cytosol] + phosphate [cytosol]

247. Sodium diffusion extracellular to periplasm
   Sodium [extracellular space] ⇌ Sodium [periplasm]

248. Sodium Proton Antiporter (H:Na Is 1:1), periplasmatic
   H+ [periplasm] + Sodium [cytosol] ⇌ H+ [cytosol] + Sodium [periplasm]

249. Transport of Ammonium ion, periplasmatic
   Ammonium [periplasm] ⇌ Ammonium [cytosol]

250. Ammonium diffusion extracellular to periplasm
   Ammonium [extracellular space] ⇌ Ammonium [periplasm]

251. NMN diffusion extracellular to periplasm
   NMN [extracellular space] ⇌ NMN [periplasm]

252. NMN permease, periplasmatic
   NMN [periplasm] → NMN [cytosol]

253. O2 transport in via diffusion, periplasmatic
   O2 [periplasm] → O2 [cytosol]

254. O2 diffusion extracellular to periplasm
   O2 [extracellular space] ⇌ O2 [periplasm]

255. octadecanoate (n-C18:0) diffusion extracellular to periplasm
   octadecanoate (n-C18:0) [extracellular space] ⇌ octadecanoate (n-C18:0) [periplasm]

256. Octadecanoate transport via proton symport, periplasmatic
   H+ [periplasm] + octadecanoate (n-C18:0) [periplasm] → H+ [cytosol] + octadecanoate (n-C18:0) [cytosol]

257. Oxalate secretion by diffusion, periplasmatic
   oxalate(2-) [cytosol] → oxalate(2-) [periplasm]

258. oxalate(2-) diffusion extracellular to periplasm
   oxalate(2-) [extracellular space] ⇌ oxalate(2-) [periplasm]

259. Lead diffusion extracellular to periplasm
   Lead [extracellular space] ⇌ Lead [periplasm]

260. Lead (Pb+2) ABC transporter, periplasmatic
   ATP [cytosol] + H2O [cytosol] + Lead [cytosol] → ADP [cytosol] + H+ [cytosol] + Lead [periplasm] + phosphate [cytosol]

261. Protoheme diffusion extracellular to periplasm
   Protoheme [extracellular space] ⇌ Protoheme [periplasm]

262. Heme transport via ABC system, periplasmatic
   ATP [cytosol] + H2O [cytosol] + Protoheme [periplasm] → ADP [cytosol] + H+ [cytosol] + Protoheme [cytosol] + phosphate [cytosol]

263. L-phenylalanine diffusion extracellular to periplasm
   L-phenylalanine [extracellular space] ⇌ L-phenylalanine [periplasm]

264. L-phenylalanine reversible transport via proton symport, periplasmatic
   H+ [periplasm] + L-phenylalanine [periplasm] ⇌ H+ [cytosol] + L-phenylalanine [cytosol]

265. phosphate transport via ABC system, periplasmatic
   ATP [cytosol] + H2O [cytosol] + phosphate [periplasm] → ADP [cytosol] + H+ [cytosol] + 2 phosphate [cytosol]

266. PIt6b irreversible, periplasmatic
   H+ [periplasm] + phosphate [periplasm] → H+ [cytosol] + phosphate [cytosol]

267. PIt7ir, periplasmatic
   3 Sodium [periplasm] + phosphate [periplasm] → 3 Sodium [cytosol] + phosphate [cytosol]

268. hydrogenphosphate diffusion extracellular to periplasm
   phosphate [extracellular space] ⇌ phosphate [periplasm]

269. (R)-Pantothenate diffusion extracellular to periplasm
   (R)-Pantothenate [extracellular space] ⇌ (R)-Pantothenate [periplasm]

270. Pantothenate sodium symporter, periplasmatic
   Sodium [periplasm] + (R)-Pantothenate [periplasm] → Sodium [cytosol] + (R)-Pantothenate [cytosol]

271. Diphosphate export via proton symport, periplasmatic
   H+ [cytosol] + Diphosphate [cytosol] → H+ [periplasm] + Diphosphate [periplasm]

272. Diphosphate diffusion extracellular to periplasm
   Diphosphate [extracellular space] ⇌ Diphosphate [periplasm]

273. L-proline diffusion extracellular to periplasm
   L-proline [extracellular space] ⇌ L-proline [periplasm]

274. Transport of Proline via Pat4, periplasmatic
   L-proline [periplasm] ⇌ L-proline [cytosol]

275. L-proline transport via ABC system, periplasmatic
   ATP [cytosol] + H2O [cytosol] + L-proline [periplasm] → ADP [cytosol] + H+ [cytosol] + phosphate [cytosol] + L-proline [cytosol]

276. L proline transport in via proton symport, periplasmatic
   H+ [periplasm] + L-proline [periplasm] → H+ [cytosol] + L-proline [cytosol]

277. Na+/Proline-L Symporter, periplasmatic
   Sodium [periplasm] + L-proline [periplasm] → Sodium [cytosol] + L-proline [cytosol]

278. Putrescine diffusion extracellular to periplasm
   Putrescine [extracellular space] ⇌ Putrescine [periplasm]

279. Putrescine-ABC transport, periplasmatic, EC 3.6.3.31
   ATP [cytosol] + H2O [cytosol] + Putrescine [periplasm] → ADP [cytosol] + H+ [cytosol] + phosphate [cytosol] + Putrescine [cytosol]

280. D-ribose diffusion extracellular to periplasm
   D-ribose [extracellular space] ⇌ D-ribose [periplasm]

281. D-ribose transport via ABC system, periplasmatic, EC 3.6.3.17
   ATP [cytosol] + H2O [cytosol] + D-ribose [periplasm] → ADP [cytosol] + H+ [cytosol] + phosphate [cytosol] + D-ribose [cytosol]

282. D-ribose transport out via ABC system, periplasmatic
   ATP [cytosol] + H2O [cytosol] + D-ribose [cytosol] → ADP [cytosol] + H+ [cytosol] + phosphate [cytosol] + D-ribose [periplasm]

283. L-Rhamnose diffusion extracellular to periplasm
   L-Rhamnose [extracellular space] ⇌ L-Rhamnose [periplasm]

284. L-rhamnose transport via proton symport, periplasmatic
   H+ [periplasm] + L-Rhamnose [periplasm] ⇌ H+ [cytosol] + L-Rhamnose [cytosol]

285. Salicin diffusion extracellular to periplasm
   Salicin [extracellular space] ⇌ Salicin [periplasm]

286. salicin transport via PEP:Pyr PTS, periplasmatic
   Phosphoenolpyruvate [cytosol] + Salicin [periplasm] → Pyruvate [cytosol] + Salicin 6-phosphate [cytosol]

287. D-glucitol diffusion extracellular to periplasm
   D-glucitol [extracellular space] ⇌ D-glucitol [periplasm]

288. D sorbitol transport via PEPPyr PTS, periplasmatic
   Phosphoenolpyruvate [cytosol] + D-glucitol [periplasm] → Pyruvate [cytosol] + D-Sorbitol 6-phosphate [cytosol]

289. D sorbitol transport in via proton symport, periplasmatic
   H+ [periplasm] + D-glucitol [periplasm] ⇌ H+ [cytosol] + D-glucitol [cytosol]

290. D-serine diffusion extracellular to periplasm
   D-serine [extracellular space] ⇌ D-serine [periplasm]

291. d_Serine transport via proton symport, periplasmatic
   H+ [periplasm] + D-serine [periplasm] ⇌ H+ [cytosol] + D-serine [cytosol]

292. L-serine diffusion extracellular to periplasm
   L-serine [extracellular space] ⇌ L-serine [periplasm]

293. L-serine reversible transport via proton symport, periplasmatic
   H+ [periplasm] + L-serine [periplasm] ⇌ H+ [cytosol] + L-serine [cytosol]

294. Siroheme diffusion extracellular to periplasm
   Siroheme [extracellular space] ⇌ Siroheme [periplasm]

295. Siroheme transport via ABC system, periplasmatic
   ATP [cytosol] + H2O [cytosol] + Siroheme [periplasm] → ADP [cytosol] + H+ [cytosol] + phosphate [cytosol] + Siroheme [cytosol]

296. sulfate diffusion extracellular to periplasm
   sulfate [extracellular space] ⇌ sulfate [periplasm]

297. sulfate transport in via proton symport, periplasmatic
   H+ [periplasm] + sulfate [periplasm] ⇌ H+ [cytosol] + sulfate [cytosol]

298. sulfate transport via ABC system, periplasmatic, EC 3.6.3.25
   ATP [cytosol] + H2O [cytosol] + sulfate [periplasm] → ADP [cytosol] + H+ [cytosol] + phosphate [cytosol] + sulfate [cytosol]

299. Spermidine diffusion extracellular to periplasm
   Spermidine [extracellular space] ⇌ Spermidine [periplasm]

300. spermidine transport via ABC system, periplasmatic, EC 3.6.3.31
   ATP [cytosol] + H2O [cytosol] + Spermidine [periplasm] → ADP [cytosol] + H+ [cytosol] + phosphate [cytosol] + Spermidine [cytosol]

301. Sucrose diffusion extracellular to periplasm
   Sucrose [extracellular space] ⇌ Sucrose [periplasm]

302. sucrose transport via PEP:Pyr PTS, periplasmatic
   Phosphoenolpyruvate [cytosol] + Sucrose [periplasm] → Pyruvate [cytosol] + Sucrose 6-phosphate [cytosol]

303. sulfoacetate diffusion extracellular to periplasm
   sulfoacetate [extracellular space] ⇌ sulfoacetate [periplasm]

304. sulfoacetate transport via ABC system, periplasmatic
   ATP [cytosol] + H2O [cytosol] + sulfoacetate [periplasm] → ADP [cytosol] + H+ [cytosol] + phosphate [cytosol] + sulfoacetate [cytosol]

305. Taurine diffusion extracellular to periplasm
   Taurine [extracellular space] ⇌ Taurine [periplasm]

306. taurine transport via ABC system, periplasmatic, EC 3.6.3.36
   ATP [cytosol] + H2O [cytosol] + Taurine [periplasm] → ADP [cytosol] + H+ [cytosol] + phosphate [cytosol] + Taurine [cytosol]

307. Thiamin diffusion extracellular to periplasm
   Thiamin [extracellular space] ⇌ Thiamin [periplasm]

308. thiamine transport via ABC system, periplasmatic
   ATP [cytosol] + H2O [cytosol] + Thiamin [periplasm] → ADP [cytosol] + H+ [cytosol] + phosphate [cytosol] + Thiamin [cytosol]

309. Thiamine Transport in via Proton Antiport, periplasmatic
   H+ [cytosol] + Thiamin [periplasm] ⇌ H+ [periplasm] + Thiamin [cytosol]

310. Thymidine diffusion extracellular to periplasm
   Thymidine [extracellular space] ⇌ Thymidine [periplasm]

311. Thymidine Transport in via Proton Symport Reversible, periplasmatic
   H+ [periplasm] + Thymidine [periplasm] ⇌ H+ [cytosol] + Thymidine [cytosol]

312. Trehalose diffusion extracellular to periplasm
   Trehalose [extracellular space] ⇌ Trehalose [periplasm]

313. trehalose transport via PEP:Pyr PTS, periplasmatic, EC 2.7.1.69
   Phosphoenolpyruvate [cytosol] + Trehalose [periplasm] → Pyruvate [cytosol] + alpha,alpha-Trehalose 6-phosphate [cytosol]

314. L-tryptophan diffusion extracellular to periplasm
   L-tryptophan [extracellular space] ⇌ L-tryptophan [periplasm]

315. L-tryptophan reversible transport via proton symport, periplasmatic
   H+ [periplasm] + L-tryptophan [periplasm] ⇌ H+ [cytosol] + L-tryptophan [cytosol]

316. thiosulfate(2-) diffusion extracellular to periplasm
   thiosulfate(2-) [extracellular space] ⇌ thiosulfate(2-) [periplasm]

317. thiosulfate transport via ABC system, periplasmatic, EC 3.6.3.25
   ATP [cytosol] + H2O [cytosol] + thiosulfate(2-) [periplasm] → ADP [cytosol] + H+ [cytosol] + phosphate [cytosol] + thiosulfate(2-) [cytosol]

318. tetradecanoate (n-C14:0) diffusion extracellular to periplasm
   tetradecanoate (n-C14:0) [extracellular space] ⇌ tetradecanoate (n-C14:0) [periplasm]

319. Tetradecanoate transport via proton symport, periplasmatic
   H+ [periplasm] + tetradecanoate (n-C14:0) [periplasm] → H+ [cytosol] + tetradecanoate (n-C14:0) [cytosol]

320. L-tyrosine diffusion extracellular to periplasm
   L-tyrosine [extracellular space] ⇌ L-tyrosine [periplasm]

321. L-tyrosine reversible transport via proton symport, periplasmatic
   H+ [periplasm] + L-tyrosine [periplasm] ⇌ H+ [cytosol] + L-tyrosine [cytosol]

322. uracil diffusion extracellular to periplasm
   uracil [extracellular space] ⇌ uracil [periplasm]

323. uracil transport in via proton symport, periplasmatic
   H+ [periplasm] + uracil [periplasm] → H+ [cytosol] + uracil [cytosol]

324. Uridine diffusion extracellular to periplasm
   Uridine [extracellular space] ⇌ Uridine [periplasm]

325. Uridine Transport in via Proton Symport Reversible, periplasmatic
   H+ [periplasm] + Uridine [periplasm] ⇌ H+ [cytosol] + Uridine [cytosol]

326. L-valine diffusion extracellular to periplasm
   L-valine [extracellular space] ⇌ L-valine [periplasm]

327. L-valine transport via ABC system, periplasmatic
   ATP [cytosol] + H2O [cytosol] + L-valine [periplasm] → ADP [cytosol] + H+ [cytosol] + phosphate [cytosol] + L-valine [cytosol]

328. L-valine reversible transport via proton symport, periplasmatic
   H+ [periplasm] + L-valine [periplasm] ⇌ H+ [cytosol] + L-valine [cytosol]

329. Xanthine diffusion extracellular to periplasm
   Xanthine [extracellular space] ⇌ Xanthine [periplasm]

330. xanthine transport in via proton symport, periplasmatic
   H+ [periplasm] + Xanthine [periplasm] → H+ [cytosol] + Xanthine [cytosol]

331. aldehydo-D-xylose diffusion extracellular to periplasm
   aldehydo-D-xylose [extracellular space] ⇌ aldehydo-D-xylose [periplasm]

332. D-Xylose Reversible Transport, periplasmatic
   aldehydo-D-xylose [periplasm] ⇌ aldehydo-D-xylose [cytosol]

333. Zinc diffusion extracellular to periplasm
   Zinc [extracellular space] ⇌ Zinc [periplasm]

334. zinc transport via ABC system, periplasmatic, EC 3.6.3.5
   ATP [cytosol] + H2O [cytosol] + Zinc [periplasm] → ADP [cytosol] + H+ [cytosol] + phosphate [cytosol] + Zinc [cytosol]